Pathway: Styrene degradation - Serratia inhibens
KEGG pathway sply00643
Organism: Serratia inhibens (Prokaryotes > Bacteria > Enterobacteria > Serratia)
Derived from the reference map by orthology, which does not show that the pathway is active here.
Class: Metabolism > Xenobiotics biodegradation and metabolism

Reactions
- Phenylacetaldehyde => Phenylacetic acid. Phenylacetaldehyde + NAD+ + H2O <=> Phenylacetic acid + NADH + H+ (R02536, EC 1.2.1.39). Catalysed by phenylacetaldehyde dehydrogenase: feaB (Q5A_004460).
